A KEGG organism pathway
Organism: Candidatus Azoamicus ciliaticola (Prokaryotes > Bacteria > other Gammaproteobacteria > Azoamicus)
Derived from the reference map by orthology, which does not show that the pathway is active here.
Only part of this genome's gene assignments is listed here.

Reactions
- L-Tyrosine => L-Tyrosyl-tRNA(Tyr). ATP + L-Tyrosine + tRNA(Tyr) <=> AMP + Diphosphate + L-Tyrosyl-tRNA(Tyr) (R02918, EC 6.1.1.1). Catalysed by tyrosyl-tRNA synthetase: tyrS (ESZ_00212).
- L-Alanine => L-Alanyl-tRNA. ATP + L-Alanine + tRNA(Ala) <=> AMP + Diphosphate + L-Alanyl-tRNA (R03038, EC 6.1.1.7). Catalysed by alanyl-tRNA synthetase: alaS (ESZ_00276).
- L-Arginine => L-Arginyl-tRNA(Arg). ATP + L-Arginine + tRNA(Arg) <=> AMP + Diphosphate + L-Arginyl-tRNA(Arg) (R03646, EC 6.1.1.19). Catalysed by arginyl-tRNA synthetase: argS (ESZ_00291).
- L-Cysteine => L-Cysteinyl-tRNA(Cys). ATP + L-Cysteine + tRNA(Cys) <=> AMP + Diphosphate + L-Cysteinyl-tRNA(Cys) (R03650, EC 6.1.1.16). Catalysed by cysteinyl-tRNA synthetase: cysS (ESZ_00145).
- Glycine => Glycyl-tRNA(Gly). ATP + Glycine + tRNA(Gly) <=> AMP + Diphosphate + Glycyl-tRNA(Gly) (R03654, EC 6.1.1.14). Catalysed by glycyl-tRNA synthetase alpha chain: glyQ (ESZ_00019); glycyl-tRNA synthetase beta chain: glyS (ESZ_00018).
- L-Isoleucine => L-Isoleucyl-tRNA(Ile). ATP + L-Isoleucine + tRNA(Ile) <=> AMP + Diphosphate + L-Isoleucyl-tRNA(Ile) (R03656, EC 6.1.1.5). Catalysed by isoleucyl-tRNA synthetase: ileS (ESZ_00320).
- L-Leucine => L-Leucyl-tRNA. ATP + L-Leucine + tRNA(Leu) <=> AMP + Diphosphate + L-Leucyl-tRNA (R03657, EC 6.1.1.4). Catalysed by leucyl-tRNA synthetase: leuS (ESZ_00196).
- L-Lysine => L-Lysyl-tRNA. ATP + L-Lysine + tRNA(Lys) <=> AMP + Diphosphate + L-Lysyl-tRNA (R03658, EC 6.1.1.6). Catalysed by lysyl-tRNA synthetase, class II: lysS (ESZ_00257).
- L-Methionine => L-Methionyl-tRNA. ATP + L-Methionine + tRNA(Met) <=> AMP + Diphosphate + L-Methionyl-tRNA (R03659, EC 6.1.1.10). Catalysed by methionyl-tRNA synthetase: metG (ESZ_00251).
- L-Methionyl-tRNA + 10-Formyltetrahydrofolate <=> Tetrahydrofolate + N-Formylmethionyl-tRNA (R03940, EC 2.1.2.9). Catalysed by methionyl-tRNA formyltransferase: fmt (ESZ_00024).
- L-Phenylalanine => L-Phenylalanyl-tRNA(Phe). ATP + L-Phenylalanine + tRNA(Phe) <=> AMP + Diphosphate + L-Phenylalanyl-tRNA(Phe) (R03660, EC 6.1.1.20). Catalysed by phenylalanyl-tRNA synthetase alpha chain: pheS (ESZ_00203); phenylalanyl-tRNA synthetase beta chain: pheT (ESZ_00204).
- L-Serine => L-Seryl-tRNA(Ser). ATP + L-Serine + tRNA(Ser) <=> AMP + Diphosphate + L-Seryl-tRNA(Ser) (R03662, EC 6.1.1.11). Catalysed by seryl-tRNA synthetase: serS (ESZ_00244).
- L-Threonine => L-Threonyl-tRNA(Thr). ATP + L-Threonine + tRNA(Thr) <=> AMP + Diphosphate + L-Threonyl-tRNA(Thr) (R03663, EC 6.1.1.3). Catalysed by threonyl-tRNA synthetase: thrS (ESZ_00199).
- L-Tryptophan => L-Tryptophanyl-tRNA(Trp). ATP + L-Tryptophan + tRNA(Trp) <=> AMP + Diphosphate + L-Tryptophanyl-tRNA(Trp) (R03664, EC 6.1.1.2). Catalysed by tryptophanyl-tRNA synthetase: trpS (ESZ_00016).
- L-Valine => L-Valyl-tRNA(Val). ATP + L-Valine + tRNA(Val) <=> AMP + Diphosphate + L-Valyl-tRNA(Val) (R03665, EC 6.1.1.9). Catalysed by valyl-tRNA synthetase: valS (ESZ_00106).
- L-Glutamate => L-Glutamyl-tRNA(Glu). tRNA(Glu) + L-Glutamate + ATP <=> L-Glutamyl-tRNA(Glu) + Diphosphate + AMP (R05578, EC 6.1.1.17). Catalysed by glutamyl-tRNA synthetase: gltX (ESZ_00164).
- L-Serine => L-Seryl-tRNA(Sec). ATP + L-Serine + tRNA(Sec) <=> AMP + Diphosphate + L-Seryl-tRNA(Sec) (R08218, EC 6.1.1.11). Catalysed by seryl-tRNA synthetase: serS.

Other genes on the map
- ESZ_00177: tRNA Arg [K14219]
- ESZ_00007: tRNA Asn [K14220]
- ESZ_00254: tRNA Asp [K14221]
- ESZ_00159: tRNA Cys [K14222]
- ESZ_00238: tRNA Gln [K14223]
- ESZ_00162: tRNA Glu [K14224]
- ESZ_00176: tRNA His [K14226]
- ESZ_00210: tRNA Ile [K14227]
- ESZ_00158: tRNA Leu [K14228]
- ESZ_00181: tRNA Lys [K14229]
- ESZ_00167: tRNA Phe [K14231]
- ESZ_00178: tRNA Pro [K14232]
- ESZ_00326: tRNA Trp [K14235]
- ESZ_00322: tRNA Tyr [K14236]
- ESZ_00253: tRNA Val [K14237]

This pathway is Aminoacyl-tRNA biosynthesis - Candidatus Azoamicus ciliaticola.
KEGG pathway acil00970
Class: Genetic Information Processing > Translation
